Organism: Physcomitrium patens
Source: MapMan bin assignment (MapMan store resource 542)

Genes assigned to this bin (1):
- q6yxn9|psbc_phypa

MapMan bin: Photosynthesis > photophosphorylation > photosystem II > PS-II complex > reaction center complex > component CP43/PsbC
Identifier: 1.1.1.2.1.4
Parent bin: Photosynthesis > photophosphorylation > photosystem II > PS-II complex > reaction center complex
